Gut microbiome atlas model msp_0981: Galactose metabolism
Organism: unclassified Holdemanella (metagenomic species pangenome msp_0981)
12 reactions.
The model file names no subsystems; reactions are grouped by the subsystem or pathway that their identifiers have in BiGG, VMH, KEGG or MetaCyc, so a group may be only a fragment of its pathway.

1. UDPglucose 4-epimerase, EC 5.1.3.2
   UDP-glucose <=> UDP-galactose  (cytosol)

2. UDPglucose:alpha-D-galactose-1-phosphate uridylyltransferase, EC 2.7.7.12
   UDP-glucose + D-Galactose 1-phosphate <=> UDP-galactose + Glucose-1-phosphate  (cytosol)

3. alpha-D-Glucoside glucohydrolase, EC 3.2.1.20, 3.2.1.26, 3.2.1.48
   H2O + Sucrose => D-Glucose + D-Fructose  (cytosol)

4. ATP:D-galactose 1-phosphotransferase, EC 2.7.1.6
   ATP + Galactose => ADP + D-Galactose 1-phosphate  (cytosol)

5. ATP:D-tagatose-6-phosphate 1-phosphotransferase, EC 2.7.1.11, 2.7.1.144, 2.7.1.145, 2.7.1.56
   ATP + D-Tagatose 6-phosphate => ADP + D-Tagatose 1,6-biphosphate  (cytosol)

6. D-Tagatose 1,6-bisphosphate triosephosphate lyase, EC 4.1.2.40
   D-Tagatose 1,6-biphosphate <=> Glycerone-phosphate + Glyceraldehyde3-phosphate  (cytosol)

7. ITP:D-Tagatose 6-phosphate 1-phosphotransferase, EC 2.7.1.11
   ITP + D-Tagatose 6-phosphate <=> IDP + D-Tagatose 1,6-biphosphate  (cytosol)

8. CTP:D-Tagatose 6-phosphate 1-phosphotransferase, EC 2.7.1.11
   CTP + D-Tagatose 6-phosphate => CDP + D-Tagatose 1,6-biphosphate  (cytosol)

9. UTP:D-Tagatose 6-phosphate 1-phosphotransferase, EC 2.7.1.11
   UTP + D-Tagatose 6-phosphate => UDP + D-Tagatose 1,6-biphosphate  (cytosol)

10. Protein-N(pai)-phosphohistidine:sugar N(pai)-phosphotransferase, EC 2.7.1.69
   H+ + Dulcose + Protein N-pros-phosphohistidine => Galactitol 1-phosphate + Protein histidine  (cytosol)

11. Protein-N(pai)-phosphohistidine:N-Acetyl-D-galactosamine, EC 2.7.1.69
   H+ + N-Acetyl-D-chondrosamine + Protein N-pros-phosphohistidine => N-Acetyl-D-galactosamine 6-phosphate + Protein histidine  (cytosol)

12. Protein-N(pai)-phosphohistidine:D-Galactosamine, EC 2.7.1.69
   H+ + D-Chondrosamine + Protein N-pros-phosphohistidine => D-Galactosamine 6-phosphate + Protein histidine  (cytosol)